# Photosynthesis > photophosphorylation > cytochrome b6/f complex > Rieske iron-sulfur component PetC

Organism: Sorghum bicolor
Source: MapMan bin assignment (PLAZA 5.0)

Genes assigned to this bin (1):
- LOC8058472 (cytochrome b6-f complex iron-sulfur subunit, chloroplastic)

Identifier: 1.1.2.3
Parent bin: Photosynthesis > photophosphorylation > cytochrome b6/f complex
